# Pentose and glucuronate interconversions - Nocardiopsis dassonvillei
KEGG pathway nda00040
Organism: Nocardiopsis dassonvillei (Prokaryotes > Bacteria > Actinomycetota > Nocardiopsis)
Derived from the reference map by orthology, which does not show that the pathway is active here.
Class: Metabolism > Carbohydrate metabolism

Reactions:
UDP-glucose <=> UDP-glucuronate. UDP-glucose + H2O + 2 NAD+ <=> UDP-glucuronate + 2 NADH + 2 H+ (R00286, EC 1.1.1.22). Catalysed by UDPglucose 6-dehydrogenase: Ndas_3879.
Xylitol <=> D-Xylulose. Xylitol + NAD+ <=> D-Xylulose + NADH + H+ (R01896, EC 1.1.1.14). Catalysed by L-iditol 2-dehydrogenase: Ndas_4221.
D-Xylulose <=> D-Xylulose 5-phosphate. ATP + D-Xylulose <=> ADP + D-Xylulose 5-phosphate (R01639, EC 2.7.1.17). Catalysed by xylulokinase: Ndas_1386.
Pectin => Pectate. Pectin + n H2O <=> n Methanol + Pectate (R02362, EC 3.1.1.11). Catalysed by pectinesterase: Ndas_1391.
D-Glucose 1-phosphate => UDP-glucose. UTP + D-Glucose 1-phosphate <=> Diphosphate + UDP-glucose (R00289, EC 2.7.7.9). Catalysed by UTP--glucose-1-phosphate uridylyltransferase: Ndas_4087.
D-Fructuronate <=> D-Mannonate. D-Mannonate + NAD+ <=> D-Fructuronate + NADH + H+ (R02454, EC 1.1.1.57). Catalysed by fructuronate reductase: Ndas_3280.
D-Mannonate <=> 2-Dehydro-3-deoxy-D-gluconate. D-Mannonate <=> 2-Dehydro-3-deoxy-D-gluconate + H2O (R05606, EC 4.2.1.8). Catalysed by mannonate dehydratase: Ndas_1162, Ndas_3278.
L-Xylulose <=> L-Xylulose 1-phosphate. ATP + L-Xylulose <=> ADP + L-Xylulose 1-phosphate (R01902, EC 2.7.1.5). Catalysed by rhamnulokinase: Ndas_2380.
L-Xylulose <=> L-Lyxose (R01906, EC 5.3.1.-). Catalysed by L-rhamnose isomerase / sugar isomerase: Ndas_2382.
2,5-Dioxopentanoate => 2-Oxoglutarate. 2,5-Dioxopentanoate + NADP+ + H2O <=> 2-Oxoglutarate + NADPH + H+ (R00264, EC 1.2.1.26). Catalysed by 2,5-dioxopentanoate dehydrogenase: Ndas_2498.
D-Xylose <=> D-Xylulose (R01432, EC 5.3.1.5). Catalysed by xylose isomerase: Ndas_5559.
Xylitol => D-Xylose. Xylitol + Oxygen <=> D-Xylose + Hydrogen peroxide (R07152, EC 1.1.3.41). Catalysed by alditol oxidase: Ndas_4763.
Pectate => 4-(4-Deoxy-alpha-D-gluc-4-enuronosyl)-D-galacturonate. Pectate <=> 4-(4-Deoxy-alpha-D-gluc-4-enuronosyl)-D-galacturonate + Pectate (R02361, EC 4.2.2.2). Catalysed by pectate lyase: Ndas_0537, Ndas_2941, Ndas_5013.
D-Ribulose 5-phosphate <=> D-Xylulose 5-phosphate (R01529, EC 5.1.3.1). Catalysed by ribulose-phosphate 3-epimerase: Ndas_0858.
D-Ribulose <=> D-Ribulose 5-phosphate. ATP + D-Ribulose <=> ADP + D-Ribulose 5-phosphate (R01526, EC 2.7.1.16). Catalysed by L-ribulokinase: Ndas_0749.
D-Ribulose 1-phosphate <=> Glycerone phosphate + Glycolaldehyde (R12696, EC 4.1.2.17). Catalysed by L-fuculose-phosphate aldolase: Ndas_5404.
L-Arabinose <=> L-Ribulose (R01761, EC 5.3.1.4). Catalysed by L-arabinose isomerase: Ndas_0751.
L-Ribulose <=> L-Ribulose 5-phosphate. ATP + L-Ribulose <=> ADP + L-Ribulose 5-phosphate (R02439, EC 2.7.1.16). Catalysed by L-ribulokinase: Ndas_0749.
L-Ribulose 5-phosphate <=> D-Xylulose 5-phosphate (R05850, EC 5.1.3.4). Catalysed by L-ribulose-5-phosphate 4-epimerase: Ndas_0750.
